Protein modification > phosphorylation > TKL protein kinase superfamily > LRR-VIII protein kinase families > protein kinase (LRR-VIII-1)
Salvia bowleyana, MapMan bin assignment (PLAZA 5.0)

Identifier: 18.4.1.8.1
Parent bin: Protein modification > phosphorylation > TKL protein kinase superfamily > LRR-VIII protein kinase families

Genes assigned to this bin (4):
- SalBow5G5507
- SalBow5G1989
- SalBow1G7553
- SalBow2G2884
